UDP-N-acetyl-alpha-D-glucosamine biosynthesis in Acidovorax temperans

Class: Nucleotide-sugar biosynthesis. Proteins placed by automatic annotation (unreviewed entries).

Sub-pathway: UDP-N-acetyl-alpha-D-glucosamine from N-acetyl-alpha-D-glucosamine 1-phosphate
Step 1 of 1: UDP-N-acetylglucosamine diphosphorylase (EC 2.7.7.23); glucosamine-1-phosphate N-acetyltransferase (EC 2.3.1.157). Genes: glmU (RP29_07080, A0A0D7KDC8)
  N-acetyl-alpha-D-glucosamine 1-phosphate + UTP + H(+) = UDP-N-acetyl-alpha-D-glucosamine + diphosphate [RHEA:13509]
  alpha-D-glucosamine 1-phosphate + acetyl-CoA = N-acetyl-alpha-D-glucosamine 1-phosphate + CoA + H(+) [RHEA:13725]
